Agmatine biosynthesis in Stanieria cyanosphaera PCC 7437

Class: Amine and polyamine biosynthesis. Proteins placed by automatic annotation (unreviewed entries).

Sub-pathway: agmatine from L-arginine
Step 1 of 1: arginine decarboxylase (EC 4.1.1.19). Genes: speA (Sta7437_2369, K9XTI2)
  L-arginine + H(+) = agmatine + CO2 [RHEA:17641]
